Organism: Solanum tuberosum. PlantSEED functional roles with their genes and reactions; genes were assigned by protein similarity to curated Arabidopsis enzymes.

Diacylglycerol cholinephosphotransferase (EC 2.7.8.2)
  genes: PGSC0003DMP400064641, PGSC0003DMP400013306
  CDPcholine + 1,2-Diacyl-sn-glycerol <=> CMP + H+ + Lecithin
Phosphatidylcholine:diacylglycerol cholinephosphotransferase (EC 2.7.8.-)
  genes: PGSC0003DMP400001268, PGSC0003DMP400049631
  (nothing) <=> (nothing)

PlantSEED subsystem: PUFA enrichment in oilseed.
Class: Lipids
MetaCyc pathways covered: diacylglycerol biosynthesis (PUFA enrichment in oilseed)